L-lysine degradation via saccharopine pathway in Bipolaris maydis C5

Class: Amino-acid degradation. Proteins placed by automatic annotation (unreviewed entries).

Other members. Genes: COCHEDRAFT_1162889 (M2VA41)
